Organism: Pseudonocardia hierapolitana. Proteins placed by automatic annotation (unreviewed entries).

Member: 5-amino-6-(D-ribitylamino)uracil--L-tyrosine 4-hydroxyphenyl transferase (EC 2.5.1.147); 7,8-didemethyl-8-hydroxy-5-deazariboflavin synthase (EC 4.3.1.32). Genes: FHX44_114386 (A0A561SUB7)
  5-amino-6-(D-ribitylamino)uracil + L-tyrosine + S-adenosyl-L-methionine = 5-amino-5-(4-hydroxybenzyl)-6-(D-ribitylimino)-5,6-dihydrouracil + 2-iminoacetate + 5'-deoxyadenosine + L-methionine + H(+) [RHEA:55200]
  5-amino-5-(4-hydroxybenzyl)-6-(D-ribitylimino)-5,6-dihydrouracil + S-adenosyl-L-methionine = 7,8-didemethyl-8-hydroxy-5-deazariboflavin + 5'-deoxyadenosine + L-methionine + NH4(+) + H(+) [RHEA:55204]

Pathway: coenzyme F0 biosynthesis (cofactor biosynthesis) in Pseudonocardia hierapolitana.
